beta-Alanine metabolism - Paraburkholderia tropica
KEGG pathway ptro00410
Organism: Paraburkholderia tropica (Prokaryotes > Bacteria > Betaproteobacteria > Paraburkholderia)
Genes are placed on KEGG's reference pathway by orthology. The organism may not use every step.
Class: Metabolism > Metabolism of other amino acids

[Pyrimidine degradation, uracil => beta-alanine, thymine => 3-aminoisobutanoate (module M00046, complete in this genome)]
1. Uracil <=> 5,6-Dihydrouracil. 5,6-Dihydrouracil + NAD+ <=> Uracil + NADH + H+ (R00977, EC 1.3.1.1). Catalysed by dihydropyrimidine dehydrogenase (NAD+) subunit PreT: G5S35_20430; dihydropyrimidine dehydrogenase (NAD+) subunit PreA: preA (G5S35_20435).
2. 5,6-Dihydrouracil <=> 3-Ureidopropionate. 5,6-Dihydrouracil + H2O <=> 3-Ureidopropionate (R02269, EC 3.5.2.2). Catalysed by dihydropyrimidinase: hydA (G5S35_20445), hydA (G5S35_22940).
3. 3-Ureidopropionate <=> beta-Alanine. 3-Ureidopropionate + H2O <=> beta-Alanine + CO2 + Ammonia (R00905, EC 3.5.1.6). Catalysed by beta-ureidopropionase / N-carbamoyl-L-amino-acid hydrolase: G5S35_04180, G5S35_20425, G5S35_24620, G5S35_25015.
4. New starting compound: Thymine => (R)-5,6-Dihydrothymine. (R)-5,6-Dihydrothymine + NAD+ <=> Thymine + NADH + H+ (R11026, EC 1.3.1.1). Catalysed by dihydropyrimidine dehydrogenase (NAD+) subunit PreT: G5S35_20430; dihydropyrimidine dehydrogenase (NAD+) subunit PreA: preA.
5. (R)-5,6-Dihydrothymine => (R)-3-Ureidoisobutyrate. (R)-5,6-Dihydrothymine + H2O <=> (R)-3-Ureidoisobutyrate (R03055, EC 3.5.2.2). Catalysed by dihydropyrimidinase: hydA.
6. (R)-3-Ureidoisobutyrate => (R)-3-Amino-2-methylpropanoate. (R)-3-Ureidoisobutyrate + H2O <=> (R)-3-Amino-2-methylpropanoate + CO2 + Ammonia (R04666, EC 3.5.1.6). Catalysed by beta-ureidopropionase / N-carbamoyl-L-amino-acid hydrolase: G5S35_04180, G5S35_20425, G5S35_24620, G5S35_25015.

[Further reactions]
  Propenoyl-CoA <=> 3-Hydroxypropionyl-CoA. 3-Hydroxypropionyl-CoA <=> Propenoyl-CoA + H2O (R03045, EC 4.2.1.17). Catalysed by enoyl-CoA hydratase: G5S35_12715.
  3-Oxopropanoate => Acetyl-CoA. 3-Oxopropanoate + CoA + NAD+ <=> Acetyl-CoA + CO2 + NADH + H+ (R00705, EC 1.2.1.18, 1.2.1.27). Catalysed by malonate-semialdehyde dehydrogenase (acetylating) / methylmalonate-semialdehyde dehydrogenase: G5S35_14525, G5S35_17250, G5S35_27415.
  3-Oxopropanoate => Acetyl-CoA. 3-Oxopropanoate + CoA + NADP+ <=> Acetyl-CoA + CO2 + NADPH + H+ (R00706, EC 1.2.1.18). Catalysed by malonate-semialdehyde dehydrogenase (acetylating) / methylmalonate-semialdehyde dehydrogenase: G5S35_14525, G5S35_17250, G5S35_27415.
  3-Oxopropanoate <=> beta-Alanine. L-Alanine + 3-Oxopropanoate <=> Pyruvate + beta-Alanine (R00907, EC 2.6.1.18). Catalysed by beta-alanine--pyruvate transaminase: G5S35_16260, G5S35_28400.
  beta-Alanine <=> 3-Oxopropanoate. beta-Alanine + 2-Oxoglutarate <=> 3-Oxopropanoate + L-Glutamate (R00908, EC 2.6.1.19). Catalysed by 4-aminobutyrate aminotransferase: gabT (G5S35_20060); 4-aminobutyrate aminotransferase / (S)-3-amino-2-methylpropionate transaminase / 5-aminovalerate transaminase: gabT (G5S35_29005), gabT (G5S35_37545).
  beta-Alanine => Pantothenate. ATP + (R)-Pantoate + beta-Alanine <=> AMP + Diphosphate + Pantothenate (R02473, EC 6.3.2.1). Catalysed by pantoate--beta-alanine ligase: G5S35_03550.
  L-Aspartate => beta-Alanine. L-Aspartate <=> beta-Alanine + CO2 (R00489, EC 4.1.1.11). Catalysed by aspartate 1-decarboxylase: G5S35_03545.
  3-Aminopropanal => beta-Alanine. 3-Aminopropanal + NAD+ + H2O <=> beta-Alanine + NADH + H+ (R00904, EC 1.2.1.3). Catalysed by aldehyde dehydrogenase (NAD+): G5S35_03695, G5S35_06780, G5S35_24120, G5S35_26025, G5S35_27620, G5S35_28165, G5S35_29100, G5S35_37615.
  4-Aminobutyraldehyde => 4-Aminobutanoate. 4-Aminobutyraldehyde + NAD+ + H2O <=> 4-Aminobutanoate + NADH + H+ (R02549, EC 1.2.1.19, 1.2.1.3). Catalysed by aldehyde dehydrogenase (NAD+): G5S35_03695, G5S35_06780, G5S35_24120, G5S35_26025, G5S35_27620, G5S35_28165, G5S35_29100, G5S35_37615; aminobutyraldehyde dehydrogenase: G5S35_26745.
  1,3-Diaminopropane => 3-Aminopropanal. 1,3-Diaminopropane + Oxygen + H2O <=> 3-Aminopropanal + Ammonia + Hydrogen peroxide (R03139, EC 1.4.3.21). Catalysed by primary-amine oxidase: G5S35_09375.

[Compounds on the reference map, across all species]
Acetyl-CoA; L-Aspartate; Malonyl-CoA; beta-Alanine; Propanoyl-CoA; Uracil; L-Histidine; 3-Oxopropanoate; Spermidine; 4-Aminobutanoate; Malonate; Carnosine; 5,6-Dihydrouracil; 4-Aminobutyraldehyde; Spermine; Propynoate; Pantothenate; Propenoyl-CoA; 1,3-Diaminopropane; 3-Hydroxypropanoate; N-Acetyl-beta-alanine; beta-Alanyl-N(pi)-methyl-L-histidine; beta-Alanyl-CoA; 3-Ureidopropionate; D-4'-Phosphopantothenate; Quinolinate; beta-Alanyl-L-arginine; beta-Alanyl-L-lysine; 3-Aminopropanal; 3-Hydroxypropionyl-CoA; beta-Nitropropanoate; 3-Aminopropiononitrile

[Modules complete in this genome]
  Pyrimidine degradation, uracil => beta-alanine, thymine => 3-aminoisobutanoate (M00046)

[Related pathways]
  Fatty acid biosynthesis; Pyrimidine metabolism; Alanine, aspartate and glutamate metabolism; Arginine and proline metabolism; Cyanoamino acid metabolism; Propanoate metabolism; Pantothenate and CoA biosynthesis
